EMBL GEMs Weissella halotolerans DSM 20190: Transport, Inner Membrane
Organism: Weissella halotolerans DSM 20190
51 reactions and 14 genes.
The model file names no subsystems; reactions are grouped by the subsystem or pathway that their identifiers have in BiGG, VMH, KEGG or MetaCyc, so a group may be only a fragment of its pathway.

reaction | equation | compartment | EC | gene rule | PMID
1,2 diacylglycerol transport via flipping (periplasm to cytoplasm, n-C12:0) | 1,2-Diacyl-sn-glycerol (didodecanoyl, n-C12:0) [periplasm] -> 1,2-Diacyl-sn-glycerol (didodecanoyl, n-C12:0) [cytosol] | several | - | - | -
1,2 diacylglycerol transport via flipping (periplasm to cytoplasm, n-C14:0) | 1,2-Diacyl-sn-glycerol (ditetradecanoyl, n-C14:0) [periplasm] -> 1,2-Diacyl-sn-glycerol (ditetradecanoyl, n-C14:0) [cytosol] | several | - | - | -
1,2 diacylglycerol transport via flipping (periplasm to cytoplasm, n-C18:0) | 1,2-Diacyl-sn-glycerol (dioctadecanoyl, n-C18:0) [periplasm] -> 1,2-Diacyl-sn-glycerol (dioctadecanoyl, n-C18:0) [cytosol] | several | - | - | -
1,2 diacylglycerol transport via flipping (periplasm to cytoplasm, n-C18:1) | 1,2-Diacyl-sn-glycerol (dioctadec-11-enoyl, n-C18:1) [periplasm] -> 1,2-Diacyl-sn-glycerol (dioctadec-11-enoyl, n-C18:1) [cytosol] | several | - | - | -
2-Acyl-sn-glycero-3-phosphatidate (n-C18:1) transporter via facilitated diffusion (periplasm) | 2-octadec-11-enoyl-sn-glycerol 3-phosphate [periplasm] -> 2-octadec-11-enoyl-sn-glycerol 3-phosphate [cytosol] | several | - | - | -
2-Acyl-sn-glycero-3-phosphoethanolamine (n-C12:0) transporter via facilitated diffusion (periplasm) | 2-Acyl-sn-glycero-3-phosphoethanolamine (n-C12:0) [periplasm] -> 2-Acyl-sn-glycero-3-phosphoethanolamine (n-C12:0) [cytosol] | several | - | - | -
2-Acyl-sn-glycero-3-phosphoethanolamine (n-C14:0) transporter via facilitated diffusion (periplasm) | 2-Acyl-sn-glycero-3-phosphoethanolamine (n-C14:0) [periplasm] -> 2-Acyl-sn-glycero-3-phosphoethanolamine (n-C14:0) [cytosol] | several | - | - | -
2-Acyl-sn-glycero-3-phosphoethanolamine (n-C14:1) transporter via facilitated diffusion (periplasm) | 2-Acyl-sn-glycero-3-phosphoethanolamine (n-C14:1) [periplasm] -> 2-Acyl-sn-glycero-3-phosphoethanolamine (n-C14:1) [cytosol] | several | - | - | -
2-Acyl-sn-glycero-3-phosphoethanolamine (n-C16:0) transporter via facilitated diffusion (periplasm) | 2-Acyl-sn-glycero-3-phosphoethanolamine (n-C16:0) [periplasm] -> 2-Acyl-sn-glycero-3-phosphoethanolamine (n-C16:0) [cytosol] | several | - | - | -
3,4DHBZ1t LPAREN pp RPAREN | H+ [periplasm] + 3,4-Dihydroxybenzoate [periplasm] <-> H+ [cytosol] + 3,4-Dihydroxybenzoate [cytosol] | several | - | - | -
4 hydroxyphenylacetate transport in via proton symport periplasm | H+ [periplasm] + 4-Hydroxyphenylacetate [periplasm] -> H+ [cytosol] + 4-Hydroxyphenylacetate [cytosol] | several | - | WP_022791946.1 | -
Adenine transport via proton symport (reversible) (periplasm) | Adenine [periplasm] + H+ [periplasm] <-> Adenine [cytosol] + H+ [cytosol] | several | - | WP_022791755.1 | -
Adenosine transport in via proton symport (periplasm) | Adenosine [periplasm] + H+ [periplasm] <-> Adenosine [cytosol] + H+ [cytosol] | several | - | - | -
L-alanine transport in via proton symport (periplasm) | L-Alanine [periplasm] + H+ [periplasm] -> L-Alanine [cytosol] + H+ [cytosol] | several | - | WP_022791613.1 | -
Beta-alanine transport in via proton symport (periplasm) | Beta-Alanine [periplasm] + H+ [periplasm] -> Beta-Alanine [cytosol] + H+ [cytosol] | several | - | WP_022791613.1 | -
CO2 transporter via diffusion (periplasm) | CO2 [periplasm] <-> CO2 [cytosol] | several | - | none (spontaneous) | -
L-carnitine outward transport (H+ antiport) | L-Carnitine [periplasm] + H+ [periplasm] <-> L-Carnitine [cytosol] + H+ [cytosol] | several | - | - | -
L-cysteine export via ABC system (cytoplasm to periplasm) | ATP [cytosol] + L-Cysteine [cytosol] + H2O [cytosol] -> ADP [cytosol] + H+ [cytosol] + Phosphate [cytosol] + L-Cysteine [periplasm] | several | 3.6.3.21 | WP_022791699.1 and WP_022791700.1 | -
Cytidine transport in via proton symport (periplasm) | Cytidine [periplasm] + H+ [periplasm] <-> Cytidine [cytosol] + H+ [cytosol] | several | - | - | -
D-alanine transport in via proton symport (periplasm) | D-Alanine [periplasm] + H+ [periplasm] -> D-Alanine [cytosol] + H+ [cytosol] | several | - | WP_022791613.1 | -
M-diaminopimelic acid ABC transport (periplasm) | ATP [cytosol] + H2O [cytosol] + Meso-2,6-Diaminoheptanedioate [periplasm] -> Meso-2,6-Diaminoheptanedioate [cytosol] + ADP [cytosol] + H+ [cytosol] + Phosphate [cytosol] | several | - | - | -
D-arabinose transport via proton antiport (periplasm) | H+ [periplasm] + D Arabinose [cytosol] -> H+ [cytosol] + D Arabinose [periplasm] | several | - | WP_022791500.1 | -
Deoxy D ribose transport via proton symport periplasm | H+ [periplasm] + Deoxyribose [periplasm] <-> H+ [cytosol] + Deoxyribose [cytosol] | several | - | WP_022791457.1 | -
D-serine transport in via proton symport (periplasm) | H+ [periplasm] + D-Serine [periplasm] -> H+ [cytosol] + D-Serine [cytosol] | several | - | WP_022791613.1 | -
Iron (III) transport via ABC system (GTP) (periplasm) | GTP [cytosol] + H2O [cytosol] + Fe3+ [periplasm] -> Fe3+ [cytosol] + GDP [cytosol] + H+ [cytosol] + Phosphate [cytosol] | several | - | - | -
Glycerol transport via channel (periplasm) | Glycerol [cytosol] <-> Glycerol [periplasm] | several | - | WP_022790958.1 (can also be spontaneous) | -
Glycine transport in via proton symport (periplasm) | Glycine [periplasm] + H+ [periplasm] -> Glycine [cytosol] + H+ [cytosol] | several | - | WP_022791613.1 | -
Guanine transport in via proton symport (periplasm) | Guanine [periplasm] + H+ [periplasm] -> Guanine [cytosol] + H+ [cytosol] | several | - | WP_022790987.1 | -
H2O transport via diffusion (periplasm) | H2O [periplasm] <-> H2O [cytosol] | several | - | WP_022791652.1 (can also be spontaneous) | -
H2s transport (periplasm) | Hydrogen sulfide [cytosol] -> Hydrogen sulfide [periplasm] | several | - | none (spontaneous) | -
Hydrogen transport diffusion (periplasm) | H2 [periplasm] <-> H2 [cytosol] | several | - | none (spontaneous) | -
Hypoxanthine transport in via proton symport (periplasm) | H+ [periplasm] + Hypoxanthine [periplasm] -> H+ [cytosol] + Hypoxanthine [cytosol] | several | - | WP_022790987.1 | -
Hypoxanthine transport (periplasm) | Hypoxanthine [periplasm] <-> Hypoxanthine [cytosol] | several | - | - | -
L-lysine transport in via proton symport (periplasm) | H+ [periplasm] + L-Lysine [periplasm] -> H+ [cytosol] + L-Lysine [cytosol] | several | - | WP_022791731.1 | -
Phosphatidate transport via ABC system (n-C12:0, periplasm) | ATP [cytosol] + H2O [cytosol] + 1,2-didodecanoyl-sn-glycerol 3-phosphate [cytosol] -> ADP [cytosol] + H+ [cytosol] + Phosphate [cytosol] + 1,2-didodecanoyl-sn-glycerol 3-phosphate [periplasm] | several | - | WP_022791604.1 or WP_022791605.1 | -
Phosphatidate transport via ABC system (n-C14:0, periplasm) | ATP [cytosol] + H2O [cytosol] + 1,2-ditetradecanoyl-sn-glycerol 3-phosphate [cytosol] -> ADP [cytosol] + H+ [cytosol] + Phosphate [cytosol] + 1,2-ditetradecanoyl-sn-glycerol 3-phosphate [periplasm] | several | - | WP_022791604.1 or WP_022791605.1 | -
Phosphatidate transport via ABC system (n-C18:0, periplasm) | ATP [cytosol] + H2O [cytosol] + 1,2-dioctadecanoyl-sn-glycerol 3-phosphate [cytosol] -> ADP [cytosol] + H+ [cytosol] + Phosphate [cytosol] + 1,2-dioctadecanoyl-sn-glycerol 3-phosphate [periplasm] | several | - | WP_022791604.1 or WP_022791605.1 | -
Phosphatidate transport via ABC system (n-C18:1, periplasm) | ATP [cytosol] + H2O [cytosol] + 1,2-dioctadec-11-enoyl-sn-glycerol 3-phosphate [cytosol] -> ADP [cytosol] + H+ [cytosol] + Phosphate [cytosol] + 1,2-dioctadec-11-enoyl-sn-glycerol 3-phosphate [periplasm] | several | - | WP_022791604.1 or WP_022791605.1 | -
Phosphatidylethanolamine transport via ABC system (n-C12:0, periplasm) | ATP [cytosol] + H2O [cytosol] + Phosphatidylethanolamine (didodecanoyl, n-C12:0) [cytosol] -> ADP [cytosol] + H+ [cytosol] + Phosphate [cytosol] + Phosphatidylethanolamine (didodecanoyl, n-C12:0) [periplasm] | several | - | WP_022791604.1 or WP_022791605.1 | -
Phosphatidylethanolamine transport via ABC system (n-C14:0, periplasm) | ATP [cytosol] + H2O [cytosol] + Phosphatidylethanolamine (ditetradecanoyl, n-C14:0) [cytosol] -> ADP [cytosol] + H+ [cytosol] + Phosphate [cytosol] + Phosphatidylethanolamine (ditetradecanoyl, n-C14:0) [periplasm] | several | - | WP_022791604.1 or WP_022791605.1 | -
Phosphatidylethanolamine transport via ABC system (n-C14:1, periplasm) | ATP [cytosol] + H2O [cytosol] + Phosphatidylethanolamine (ditetradec-7-enoyl, n-C14:1) [cytosol] -> ADP [cytosol] + H+ [cytosol] + Phosphate [cytosol] + Phosphatidylethanolamine (ditetradec-7-enoyl, n-C14:1) [periplasm] | several | - | WP_022791604.1 or WP_022791605.1 | -
Phosphatidylethanolamine transport via ABC system (n-C16:0, periplasm) | ATP [cytosol] + H2O [cytosol] + Phosphatidylethanolamine (dihexadecanoyl, n-C16:0) [cytosol] -> ADP [cytosol] + H+ [cytosol] + Phosphate [cytosol] + Phosphatidylethanolamine (dihexadecanoyl, n-C16:0) [periplasm] | several | - | WP_022791604.1 or WP_022791605.1 | -
Phosphatidylethanolamine transport via ABC system (n-C18:0, periplasm) | ATP [cytosol] + H2O [cytosol] + Phosphatidylethanolamine (dioctadecanoyl, n-C18:0) [cytosol] -> ADP [cytosol] + H+ [cytosol] + Phosphate [cytosol] + Phosphatidylethanolamine (dioctadecanoyl, n-C18:0) [periplasm] | several | - | WP_022791604.1 or WP_022791605.1 | -
Phosphatidylethanolamine transport via ABC system (n-C18:1, periplasm) | ATP [cytosol] + H2O [cytosol] + Phosphatidylethanolamine (dioctadec-11-enoyl, n-C18:1) [cytosol] -> ADP [cytosol] + H+ [cytosol] + Phosphate [cytosol] + Phosphatidylethanolamine (dioctadec-11-enoyl, n-C18:1) [periplasm] | several | - | WP_022791604.1 or WP_022791605.1 | -
Phosphatidylglycerol transport via ABC system (n-C12:0, periplasm) | ATP [cytosol] + H2O [cytosol] + Phosphatidylglycerol (didodecanoyl, n-C12:0) [cytosol] -> ADP [cytosol] + H+ [cytosol] + Phosphate [cytosol] + Phosphatidylglycerol (didodecanoyl, n-C12:0) [periplasm] | several | - | WP_022791604.1 or WP_022791605.1 | -
Phosphatidylglycerol transport via ABC system (n-C14:0, periplasm) | ATP [cytosol] + H2O [cytosol] + Phosphatidylglycerol (ditetradecanoyl, n-C14:0) [cytosol] -> ADP [cytosol] + H+ [cytosol] + Phosphate [cytosol] + Phosphatidylglycerol (ditetradecanoyl, n-C14:0) [periplasm] | several | - | WP_022791604.1 or WP_022791605.1 | -
Putrescine transport via ABC system (periplasm) | ATP [cytosol] + H2O [cytosol] + Putrescine [periplasm] -> ADP [cytosol] + H+ [cytosol] + Phosphate [cytosol] + Putrescine [cytosol] | several | 3.6.3.31 | WP_022791383.1 | -
Urea transport via facilitate diffusion (periplasm) | Urea [periplasm] <-> Urea [cytosol] | several | - | WP_022790958.1 | -
Uridine transport in via proton symport (periplasm) | H+ [periplasm] + Uridine [periplasm] <-> H+ [cytosol] + Uridine [cytosol] | several | - | - | -
Glutathione export via ABC system (cytoplasm to periplasm) | ATP [cytosol] + Reduced glutathione [cytosol] + H2O [cytosol] -> ADP [cytosol] + H+ [cytosol] + Phosphate [cytosol] + Reduced glutathione [periplasm] | several | - | WP_022791699.1 and WP_022791700.1 | -
Reduced glutathione via ABC system (periplasm) | ATP [cytosol] + H2O [cytosol] + Reduced glutathione [periplasm] -> ADP [cytosol] + Reduced glutathione [cytosol] + H+ [cytosol] + Phosphate [cytosol] | several | - | - | -

Genes: WP_022791946.1, WP_022791755.1, WP_022791613.1, WP_022791699.1, WP_022791700.1, WP_022791500.1, WP_022791457.1, WP_022790958.1, WP_022790987.1, WP_022791652.1, WP_022791731.1, WP_022791604.1, WP_022791605.1, WP_022791383.1